cutin biosynthesis

Organism: Zea mays CML247
Source: MaizeGDB_E2P2_CML247 E2P2 pathway table (computationally predicted pathway/genome database)

Steps:
1. oleoyl-CoA + H2O => H+ + oleate + coenzyme A (EC 3.1.2.2; RXN-9666)
   enzyme: palmitoyl-CoA hydrolase, encoded by Zm00023ab106040, Zm00023ab149470, Zm00023ab441980
2. oleate + dioxygen + a reduced [NADPH-hemoprotein reductase] => 18-hydroxyoleate + an oxidized [NADPH-hemoprotein reductase] + H2O (EC 1.14.14.80; RXN-16400)
   no enzyme is linked to this step in the database
3. 18-hydroxyoleate + NADP+ => 18-oxo-oleate + NADPH + H+ (EC 1.1.1; RXN-16416)
   no enzyme is linked to this step in the database
4. 18-oxo-oleate + NADP+ + H2O => α,ω-9Z-octadecenedioate + NADPH + 2 H+ (EC 1.2.1; RXN-16417)
   no enzyme is linked to this step in the database
5. a hydroperoxy-fatty-acyl-[lipid] + oleate => 9,10-epoxystearate + a hydroxy-fatty-acyl-[lipid] (EC 1.11.2.3; RXN-9804)
   no enzyme is linked to this step in the database
   follows step 1
6. 9,10-epoxystearate + dioxygen + a reduced [NADPH-hemoprotein reductase] => 9,10-epoxy-18-hydroxystearate + H2O + an oxidized [NADPH-hemoprotein reductase] (EC 1.14.14.80; RXN-9805)
   no enzyme is linked to this step in the database
7. a hydroperoxy-fatty-acyl-[lipid] + 18-hydroxyoleate => 9,10-epoxy-18-hydroxystearate + a hydroxy-fatty-acyl-[lipid] (EC 1.11.2.3; RXN-1064)
   enzyme: plant seed peroxygenase, encoded by Zm00023ab010200, Zm00023ab010230, Zm00023ab195690, Zm00023ab240730, Zm00023ab261110, Zm00023ab261120, Zm00023ab289340, Zm00023ab382570, Zm00023ab382590, Zm00023ab439010
   follows step 2
8. 9,10-epoxy-18-hydroxystearate + H2O => 9,10,18-trihydroxystearate (EC 3.3.2; RXN-1065)
   no enzyme is linked to this step in the database
   follows step 6
9. 9,10-epoxystearate + H2O => (9R,10S)-dihydroxystearate (EC 3.3.2; RXN-9806)
   no enzyme is linked to this step in the database
   follows step 5
10. (9R,10S)-dihydroxystearate + dioxygen + a reduced [NADPH-hemoprotein reductase] => 9,10,18-trihydroxystearate + H2O + an oxidized [NADPH-hemoprotein reductase] (EC 1.14.14.80; RXN-9807)
   no enzyme is linked to this step in the database
11. palmitoyl-CoA + H2O => H+ + palmitate + coenzyme A (EC 3.1.2.2; PALMITOYL-COA-HYDROLASE-RXN)
   no enzyme is linked to this step in the database
12. palmitate + dioxygen + a reduced [NADPH-hemoprotein reductase] => 16-hydroxypalmitate + an oxidized [NADPH-hemoprotein reductase] + H2O (EC 1.14.14.80; RXN-16398)
   no enzyme is linked to this step in the database
13. 16-hydroxypalmitate + NADP+ => H+ + 16-oxo-palmitate + NADPH (EC 1.1.1; RXN-9802)
   no enzyme is linked to this step in the database
14. 16-oxo-palmitate + NADP+ + H2O => 2 H+ + hexadecanedioate + NADPH (EC 1.2.1; RXN-9803)
   no enzyme is linked to this step in the database
15. 16-hydroxypalmitate + coenzyme A + ATP => 16-hydroxypalmitoyl-CoA + diphosphate + AMP (EC 6.2.1.3; RXN-16389)
   enzyme: long-chain-fatty-acid--CoA ligase, encoded by Zm00023ab084890, Zm00023ab096710, Zm00023ab122110, Zm00023ab156550, Zm00023ab160890, Zm00023ab162280, Zm00023ab201480, Zm00023ab202190, Zm00023ab206560, Zm00023ab207490, Zm00023ab376410, Zm00023ab387530, Zm00023ab416270, Zm00023ab419450, Zm00023ab429360, Zm00023ab447010
   follows step 12
16. 16-hydroxypalmitoyl-CoA + NADPH + dioxygen + H+ => 10,16-dihydroxypalmitoyl-CoA + NADP+ + H2O (EC 1.14.13; RXN-1062)
   no enzyme is linked to this step in the database

Genes (29): Zm00023ab106040, Zm00023ab149470, Zm00023ab441980, Zm00023ab010200, Zm00023ab010230, Zm00023ab195690, Zm00023ab240730, Zm00023ab261110, Zm00023ab261120, Zm00023ab289340, Zm00023ab382570, Zm00023ab382590, Zm00023ab439010, Zm00023ab084890, Zm00023ab096710, Zm00023ab122110, Zm00023ab156550, Zm00023ab160890, Zm00023ab162280, Zm00023ab201480, Zm00023ab202190, Zm00023ab206560, Zm00023ab207490, Zm00023ab376410, Zm00023ab387530, Zm00023ab416270, Zm00023ab419450, Zm00023ab429360, Zm00023ab447010

Identifier: PWY-321
Synonyms: cutin monomer biosynthesis
Pathway class: Epidermal Structures; Fatty Acid and Lipid Biosynthesis
Evidence in the reference record: experimental
References: PMID 18440267, 11493698, 17868380, 16404574

Summary (from the reference record of this pathway):
Above-ground epidermal surfaces of vascular plants are covered by a lipophilic layer known as the cuticle. The cuticle functions as a barrier to control the movement of gas, water and solute, as well as plant pathogens. Plant cuticles are composed of cutin and cuticular wax. Cutin is a polymer comprised of cutin monomers that are attached to each other by an ester linkage. Cutin monomers include C16 and C18 fatty acids and their derivatives, and glycerol. Among the fatty acid derivatives, ω-hydroxy-, polyhydroxy-, and epoxy-fatty acids are typical cutin monomers. α,ω-dicarboxylic acids are signatures of suberin (see suberin monomers biosynthesis), and are generally found in trace level in cutin. However, they count for more than 50% of cutin monomers in Arabidopsis. Among the enzymes characterized for the pathway, the Arabidopsis CYP86A8 and CYP94C1 both catalyze ω:-hydroxylation of fatty acids. However they displayed distinct substrate specificities. While, CYP86A8 was capable hydroxylate palmitate and stearate, but not expoxy fatty acids[PMID 11493698], CYP94C1 more effectively metabolized the latter[PMID 17868380]. A CYP P450 activity detected in soybean also had preference towards fatty acid epoxides.
